# beta-Alanine metabolism - Hydrogenobacter thermophilus
KEGG pathway hte00410
Organism: Hydrogenobacter thermophilus (Prokaryotes > Bacteria > Aquificota > Hydrogenobacter)
Projected from a reference pathway through KEGG orthologs, so not all of it need apply to this organism.
Class: Metabolism > Metabolism of other amino acids

[Reactions]
beta-Alanine => Pantothenate. ATP + (R)-Pantoate + beta-Alanine <=> AMP + Diphosphate + Pantothenate (R02473, EC 6.3.2.1). Catalysed by pantoate--beta-alanine ligase: Hydth_0645.
L-Aspartate => beta-Alanine. L-Aspartate <=> beta-Alanine + CO2 (R00489, EC 4.1.1.11). Catalysed by aspartate 1-decarboxylase: Hydth_0667.
